Riboflavin/FAD biosynthesis in Nakamurella multipartita DSM 44233

Genome GCF_000024365.1 (Actinomycetota); 9 of 12 orthologous groups present.

- ribA, GTP cyclohydrolase II (COG0807; EC 3.5.4.25): NAMU_RS20590 (WP_015749265.1, 483 aa)
  GTP + 4 H2O = 2,5-diamino-6-hydroxy-4-(5-phosphoribosylamino)-pyrimidine + formate + 2 phosphate + 3 H(+)
- ArfB, 2-amino-5-formylamino-6-ribosylaminopyrimidin-4-one 5'-monophosphate deformylase (COG1402; EC 3.5.1.102): NAMU_RS03820 (WP_015746099.1, 232 aa)
  2-amino-5-formylamino-6-(5-phospho-D-ribosylamino)pyrimidin-4(3H)-one + H2O = 2,5-diamino-6-(1-D-ribosylamino)pyrimidin-4(3H)-one 5'-phosphate + formate + H(+)
- RibD1, Diaminohydroxyphosphoribosylaminopyrimidine deaminase (COG0117; EC 3.5.4.26): NAMU_RS03740 (WP_015746083.1, 366 aa)
  2,5-diamino-6-hydroxy-4-(5-phosphoribosylamino)-pyrimidine + H2O + H(+) = 5-amino-6-(5-phospho-D-ribosylamino)uracil + NH4(+)
- RibD2, 5-amino-6-(5-phosphoribosylamino)uracil reductase (COG1985; EC 1.1.1.193): NAMU_RS01585 (WP_012814224.1, 230 aa), NAMU_RS03740 (WP_015746083.1, 366 aa), NAMU_RS17540 (WP_083785879.1, 270 aa)
  5-amino-6-(5-phospho-D-ribitylamino)uracil + NADP(+) = 5-amino-6-(5-phospho-D-ribosylamino)uracil + NADPH + H(+)
- RibB, 3,4-dihydroxy-2-butanone 4-phosphate synthase (COG0108; EC 4.1.99.12): NAMU_RS20590 (WP_015749265.1, 483 aa)
  D-ribulose 5-phosphate = (2S)-2-hydroxy-3-oxobutyl phosphate + formate + H(+)
- RibE, 6,7-dimethyl-8-ribityllumazine synthase (COG0054; EC 2.5.1.78): NAMU_RS20585 (WP_015749264.1, 171 aa)
  (2S)-2-hydroxy-3-oxobutyl phosphate + 5-amino-6-(D-ribitylamino)uracil = 6,7-dimethyl-8-(1-D-ribityl)lumazine + phosphate + 2 H2O + H(+)
- RibC, Riboflavin synthase (COG0307; EC 2.5.1.9): NAMU_RS20595 (WP_015749266.1, 233 aa)
  2 6,7-dimethyl-8-(1-D-ribityl)lumazine + H(+) = 5-amino-6-(D-ribitylamino)uracil + riboflavin
- RibF1, FAD synthase (COG0196; EC 2.7.7.2): NAMU_RS11005 (WP_015747483.1, 313 aa)
  FMN + ATP + H(+) = FAD + diphosphate
- RibL, FAD synthase (COG0615; EC 2.7.7.2): NAMU_RS22050 (WP_015749550.1, 152 aa)
  FMN + ATP + H(+) = FAD + diphosphate
Not found in this genome: gch3 (COG2429), RibCA (COG1731), RifK (COG1339)
